Selenocysteinyl-tRNA(Sec) biosynthesis in Dyella monticola

Class: Aminoacyl-tRNA biosynthesis. Proteins placed by automatic annotation (unreviewed entries).

Sub-pathway: L-seryl-tRNA(Sec) from L-serine and tRNA(Sec)
Step 1 of 1: serine--tRNA ligase (EC 6.1.1.11). Genes: serS (DWU98_13245, A0A370WWK1)
  tRNA(Ser) + L-serine + ATP = L-seryl-tRNA(Ser) + AMP + diphosphate + H(+) [RHEA:12292]
  tRNA(Sec) + L-serine + ATP = L-seryl-tRNA(Sec) + AMP + diphosphate + H(+) [RHEA:42580]
